# Pantothenate and CoA biosynthesis - Acidithiobacillus ferrooxidans ATCC 53993
KEGG pathway afe00770
Organism: Acidithiobacillus ferrooxidans ATCC 53993 (Prokaryotes > Bacteria > other Pseudomonadota > Acidithiobacillus)
The steps and any description are KEGG's general ones. This genome's genes are matched to them by orthology.
Class: Metabolism > Metabolism of cofactors and vitamins

[Coenzyme A biosynthesis, pantothenate => CoA (module M00120, complete in this genome)]
1. Pantothenate => D-4'-Phosphopantothenate. ATP + Pantothenate <=> ADP + D-4'-Phosphopantothenate (R03018, EC 2.7.1.33). Catalysed by type III pantothenate kinase: Lferr_0613.
2. D-4'-Phosphopantothenate => (R)-4'-Phosphopantothenoyl-L-cysteine. CTP + D-4'-Phosphopantothenate + L-Cysteine <=> CMP + Diphosphate + (R)-4'-Phosphopantothenoyl-L-cysteine (R04231, EC 6.3.2.5). Catalysed by phosphopantothenoylcysteine decarboxylase / phosphopantothenate---cysteine ligase: Lferr_0527.
3. (R)-4'-Phosphopantothenoyl-L-cysteine => Pantetheine 4'-phosphate. (R)-4'-Phosphopantothenoyl-L-cysteine <=> Pantetheine 4'-phosphate + CO2 (R03269, EC 4.1.1.36). Catalysed by phosphopantothenoylcysteine decarboxylase / phosphopantothenate---cysteine ligase: Lferr_0527.
4. Pantetheine 4'-phosphate <=> Dephospho-CoA. ATP + Pantetheine 4'-phosphate <=> Diphosphate + Dephospho-CoA (R03035, EC 2.7.7.3). Catalysed by pantetheine-phosphate adenylyltransferase: Lferr_2375.
5. Dephospho-CoA => CoA. ATP + Dephospho-CoA <=> ADP + CoA (R00130, EC 2.7.1.24). Catalysed by dephospho-CoA kinase: Lferr_0366.

[Pantothenate biosynthesis, valine/L-aspartate => pantothenate (module M00119, partly present)]
1. L-Valine <=> 3-Methyl-2-oxobutanoic acid. L-Valine + 2-Oxoglutarate <=> 3-Methyl-2-oxobutanoic acid + L-Glutamate (R01214, EC 2.6.1.42). Catalysed by branched-chain amino acid aminotransferase: Lferr_0703.
2. 3-Methyl-2-oxobutanoic acid => 2-Dehydropantoate. 5,10-Methylenetetrahydrofolate + 3-Methyl-2-oxobutanoic acid + H2O <=> Tetrahydrofolate + 2-Dehydropantoate (R01226, EC 2.1.2.11). Catalysed by 3-methyl-2-oxobutanoate hydroxymethyltransferase: Lferr_1447.
3. 2-Dehydropantoate <=> (R)-Pantoate. Reaction R02472. No gene is listed for this step.
4. New starting compound: L-Aspartate => beta-Alanine. L-Aspartate <=> beta-Alanine + CO2 (R00489, EC 4.1.1.11). Catalysed by aspartate 1-decarboxylase: Lferr_2688.
5. (R)-Pantoate + beta-Alanine => Pantothenate. ATP + (R)-Pantoate + beta-Alanine <=> AMP + Diphosphate + Pantothenate (R02473, EC 6.3.2.1). Catalysed by pantoate--beta-alanine ligase: Lferr_1446.

[Further reactions]
CoA + Apo-[acyl-carrier protein] => Acyl-carrier protein + Adenosine 3',5'-bisphosphate. CoA + Apo-[acyl-carrier protein] <=> Adenosine 3',5'-bisphosphate + Acyl-carrier protein (R01625, EC 2.7.8.7). Catalysed by holo-[acyl-carrier protein] synthase: Lferr_1125.
Pyruvate => (S)-2-Acetolactate. (S)-2-Acetolactate + CO2 <=> 2 Pyruvate (R00226, EC 2.2.1.6). Catalysed by acetolactate synthase I/II/III large subunit: Lferr_0892; acetolactate synthase I/III small subunit: Lferr_0893.
(S)-2-Acetolactate => (R)-2,3-Dihydroxy-3-methylbutanoate. (R)-2,3-Dihydroxy-3-methylbutanoate + NADP+ <=> (S)-2-Acetolactate + NADPH + H+ (R04439, EC 1.1.1.86). Catalysed by ketol-acid reductoisomerase: Lferr_0894.
(R)-2,3-Dihydroxy-3-methylbutanoate => 3-Methyl-2-oxobutanoic acid. (R)-2,3-Dihydroxy-3-methylbutanoate <=> 3-Methyl-2-oxobutanoic acid + H2O (R04441, EC 4.2.1.9). Catalysed by dihydroxy-acid dehydratase: Lferr_0811, Lferr_1370.
Pantetheine => Pantetheine 4'-phosphate. ATP + Pantetheine <=> ADP + Pantetheine 4'-phosphate (R02971, EC 2.7.1.33). Catalysed by type III pantothenate kinase: Lferr_0613.
N-((R)-Pantothenoyl)-L-cysteine => (R)-4'-Phosphopantothenoyl-L-cysteine. ATP + N-((R)-Pantothenoyl)-L-cysteine <=> ADP + (R)-4'-Phosphopantothenoyl-L-cysteine (R04391, EC 2.7.1.33). Catalysed by type III pantothenate kinase: Lferr_0613.

[Modules complete in this genome]
Valine/isoleucine biosynthesis, pyruvate => valine / 2-oxobutanoate => isoleucine (M00019)
Coenzyme A biosynthesis, pantothenate => CoA (M00120)
